Organism: Haladaptatus paucihalophilus DX253. Proteins placed by automatic annotation (unreviewed entries).

Member: thymidylate synthase (EC 2.1.1.45). Genes: thyA (SAMN05444342_4018, E7QN04)
  dUMP + (6R)-5,10-methylene-5,6,7,8-tetrahydrofolate = 7,8-dihydrofolate + dTMP [RHEA:12104]

Pathway: dTTP biosynthesis (pyrimidine metabolism) in Haladaptatus paucihalophilus DX253.
